One subsystem of AGORA2 Pantoea sp YR343, a genome-scale metabolic model of Pantoea sp YR343, version 2.01: 35 reactions and 53 genes.
Reactions are grouped by the subsystem they have in other AGORA2 strains.

1. 6-phospho-beta-glucosidase, EC 3.2.1.86
   H2O + Salicin 6-phosphate => 2-(Hydroxymethyl)phenol + D-Glucose 6-phosphate  (cytoplasm)
   Genes: PMI39_RS12155 or PMI39_RS12545 or PMI39_RS01905

2. alpha-D-Glucose 6-phosphate ketol-isomerase, EC 5.3.1.9
   D-Glucose 6-phosphate <=> beta-D-glucose 6-phosphate  (cytoplasm)
   Genes: PMI39_RS21665

3. beta-D-Glucose 6-phosphate ketol-isomerase, EC 5.3.1.9
   beta-D-glucose 6-phosphate <=> D-Fructose 6-phosphate  (cytoplasm)
   Genes: PMI39_RS21665

4. Phosphofructokinase, EC 2.7.1.11
   ATP + D-Fructose 6-phosphate => ADP + D-Fructose 1,6-bisphosphate + H+  (cytoplasm)
   Genes: PMI39_RS21230 or PMI39_RS22320

5. Fructose-Bisphosphate Aldolase, EC 4.1.2.13
   D-Fructose 1,6-bisphosphate <=> Dihydroxyacetone phosphate + Glyceraldehyde 3-phosphate  (cytoplasm)
   Genes: PMI39_RS17205 or PMI39_RS09010

6. Triose-Phosphate Isomerase, EC 5.3.1.1
   Dihydroxyacetone phosphate <=> Glyceraldehyde 3-phosphate  (cytoplasm)
   Genes: PMI39_RS14035 or PMI39_RS21215 or PMI39_RS06635

7. Glyceraldehyde-3-Phosphate Dehydrogenase, EC 1.2.1.12, 1.2.1.59
   Glyceraldehyde 3-phosphate + NAD+ + phosphate <=> 3-Phospho-D-glyceroyl phosphate + H+ + NADH  (cytoplasm)
   Genes: PMI39_RS23080 or PMI39_RS15255

8. Acylphosphatase, EC 3.6.1.7
   3-Phospho-D-glyceroyl phosphate + H2O => 3-Phospho-D-glycerate + H+ + phosphate  (cytoplasm)
   Genes: PMI39_RS00410

9. Phosphoglycerate Kinase, EC 2.7.2.3
   3-Phospho-D-glycerate + ATP <=> 3-Phospho-D-glyceroyl phosphate + ADP  (cytoplasm)
   Genes: PMI39_RS17210

10. Phosphoglycerate Mutase, EC 5.4.2.1, 5.4.2.11, 5.4.2.12
   D-Glycerate 2-phosphate <=> 3-Phospho-D-glycerate  (cytoplasm)
   Genes: PMI39_RS18490 or PMI39_RS19460

11. Fructose-Bisphosphatase, EC 3.1.3.11
   D-Fructose 1,6-bisphosphate + H2O => D-Fructose 6-phosphate + phosphate  (cytoplasm)
   Genes: PMI39_RS21195 or PMI39_RS05445

12. Glucose-6-Phosphate Isomerase, EC 5.3.1.9
   D-Glucose 6-phosphate <=> D-Fructose 6-phosphate  (cytoplasm)
   Genes: PMI39_RS21665

13. Phosphoglucomutase, EC 5.4.2.2, 5.4.2.5, 5.4.2.8
   D-Glucose 1-phosphate <=> D-Glucose 6-phosphate  (cytoplasm)
   Genes: PMI39_RS14215

14. Salicin 6 phosphate glucohydrolase, EC 3.2.1.86
   H2O + Salicin 6-phosphate => 2-(Hydroxymethyl)phenol + beta-D-glucose 6-phosphate  (cytoplasm)
   Genes: PMI39_RS13895 or PMI39_RS01905 or PMI39_RS12155 or PMI39_RS12545

15. Arbutin 6-phosphate glucohydrolase, EC 3.2.1.86
   Arbutin 6-phosphate + H2O => D-Glucose 6-phosphate + Hydroquinone  (cytoplasm)
   Genes: PMI39_RS01905 or PMI39_RS12545 or PMI39_RS12155

16. Arbutin 6-phosphate glucohydrolase, EC 3.2.1.86
   Arbutin 6-phosphate + H2O => beta-D-glucose 6-phosphate + Hydroquinone  (cytoplasm)
   Genes: PMI39_RS13895 or PMI39_RS01905 or PMI39_RS12545 or PMI39_RS12155

17. alcohol dehydrogenase (ethanol), EC 1.1.1.1, 1.1.1.71
   Ethanol + NAD+ <=> Acetaldehyde + H+ + NADH  (cytoplasm)
   Genes: PMI39_RS16350 or PMI39_RS18010 or PMI39_RS05850 or PMI39_RS19680 or PMI39_RS13215 or PMI39_RS22000 or PMI39_RS16345 or PMI39_RS06455 or PMI39_RS23685 or PMI39_RS05325

18. Aldehyde Dehydrogenase (Acetaldehyde, NAD), EC 1.2.1.3, 1.2.1.5
   Acetaldehyde + H2O + NAD+ => Acetate + 2 H+ + NADH  (cytoplasm)
   Genes: PMI39_RS06460 or PMI39_RS03400 or PMI39_RS20295 or PMI39_RS02060

19. Acetyl Coenzyme A Synthetase, EC 6.2.1.1
   Acetate + ATP + CoA => Acetyl-CoA + AMP + Diphosphate  (cytoplasm)
   Genes: PMI39_RS22110

20. pyruvate dehydrogenase (dihydrolipoamide) reversible, EC 2.3.1.12
   S-Acetyldihydrolipoamide + CoA <=> Acetyl-CoA + dihydrolipoamide  (cytoplasm)
   Genes: PMI39_RS18055

21. pyruvate dehydrogenase (dihydrolipoamide dehydrogenase), EC 1.8.1.4
   dihydrolipoamide + NAD+ => H+ + lipoamide + NADH  (cytoplasm)
   Genes: PMI39_RS18050

22. Thiamin diphosphate carboxylase
   Acetaldehyde + Thiamine diphosphate <=> Hydroxy ethyl Thiamin diphosphate  (cytoplasm)
   Genes: PMI39_RS00270

23. 6-phospho-beta-glucosidase, EC 3.2.1.86
   6-Phospho-beta-D-glucosyl-(1,4)-D-glucose + H2O => D-Glucose 6-phosphate + D-glucose  (cytoplasm)
   Genes: PMI39_RS01905 or PMI39_RS12155 or PMI39_RS12545

24. aldose 1-epimerase (glucose), reversible, EC 5.1.3.3
   beta D-glucose <=> D-glucose  (cytoplasm)
   Genes: PMI39_RS19465

25. Hexokinase (D-Glucose:ATP), EC 2.7.1.1, 2.7.1.2
   ATP + D-glucose => ADP + D-Glucose 6-phosphate + H+  (cytoplasm)
   Genes: PMI39_RS00265

26. Enolase, EC 4.2.1.11
   D-Glycerate 2-phosphate <=> H2O + Phosphoenolpyruvate  (cytoplasm)
   Genes: PMI39_RS08010

27. Pyruvate Kinase, EC 2.7.1.40
   ADP + H+ + Phosphoenolpyruvate => ATP + Pyruvate  (cytoplasm)
   Genes: PMI39_RS03995 or PMI39_RS23405

28. L-Lactate Dehydrogenase, EC 1.1.1.27
   L-lactate + NAD+ <=> H+ + NADH + Pyruvate  (cytoplasm)
   Genes: PMI39_RS13775 or PMI39_RS09915 or PMI39_RS11850 or PMI39_RS15000 or PMI39_RS12475

29. phosphoenolpyruvate synthase, EC 2.7.9.2
   ATP + H2O + Pyruvate => AMP + 2 H+ + Phosphoenolpyruvate + phosphate  (cytoplasm)
   Genes: PMI39_RS03935

30. fructose-1-phosphate kinase, EC 2.7.1.56
   ATP + D-Fructose 1-phosphate => ADP + D-Fructose 1,6-bisphosphate + H+  (cytoplasm)
   Genes: PMI39_RS09185 and unknown gene

31. Glucose-1-phosphatase, irreversible
   D-Glucose 1-phosphate + H2O => D-glucose + phosphate  (cytoplasm)
   Genes: PMI39_RS00385

32. glucose-1-phosphate adenylyltransferase, EC 2.7.7.27
   ATP + D-Glucose 1-phosphate + H+ => ADP alpha-D-glucoside(2-) + Diphosphate  (cytoplasm)
   Genes: unknown gene and PMI39_RS21705

33. ATPD-glucose 6-phosphotransferase, EC 2.7.1.1
   ATP + beta D-glucose => ADP + beta-D-glucose 6-phosphate + H+  (cytoplasm)
   Genes: PMI39_RS00265

34. Phosphofructokinase, EC 2.7.1.11
   ATP + D-Tagatose 6-phosphate => ADP + H+ + D-Tagatose 1,6-biphosphate  (cytoplasm)
   Genes: (PMI39_RS09185 and unknown gene) or PMI39_RS22320 or PMI39_RS21230

35. D-Glyceraldehyde:NAD+ Oxidoreductase Ec:1.2.1.3
   D-Glyceraldehyde + H2O + NAD+ <=> D-glycerate + 2 H+ + NADH  (cytoplasm)
   Genes: PMI39_RS02060 or PMI39_RS20295 or PMI39_RS03400 or PMI39_RS06460

Genes: PMI39_RS12155, PMI39_RS12545, PMI39_RS01905, PMI39_RS13895, PMI39_RS22110, PMI39_RS00410, PMI39_RS16350, PMI39_RS18010, PMI39_RS05850, PMI39_RS19680, PMI39_RS13215, PMI39_RS22000, PMI39_RS16345, PMI39_RS06455, PMI39_RS23685, PMI39_RS05325, PMI39_RS06460, PMI39_RS03400, PMI39_RS20295, PMI39_RS02060, PMI39_RS08010, PMI39_RS17205, PMI39_RS09010, PMI39_RS21195, PMI39_RS05445, PMI39_RS09185, PMI39_RS00385, PMI39_RS21665, PMI39_RS19465, PMI39_RS23080, PMI39_RS15255, PMI39_RS21705, PMI39_RS00265, PMI39_RS13775, PMI39_RS09915, PMI39_RS11850, PMI39_RS15000, PMI39_RS12475, PMI39_RS18055, PMI39_RS18050, PMI39_RS21230, PMI39_RS22320, PMI39_RS17210, PMI39_RS18490, PMI39_RS19460, PMI39_RS14215, PMI39_RS03935, PMI39_RS03995, PMI39_RS23405, PMI39_RS00270, PMI39_RS14035, PMI39_RS21215, PMI39_RS06635

Subsystem: Glycolysis/gluconeogenesis